Entner-Doudoroff pathway in Lentzea jiangxiensis

Class: Carbohydrate metabolism. Proteins placed by automatic annotation (unreviewed entries).

Member: phosphogluconate dehydratase (EC 4.2.1.12). Genes: edd (SAMN05421507_117121, A0A1H0W7I2)
  6-phospho-D-gluconate = 2-dehydro-3-deoxy-6-phospho-D-gluconate + H2O [RHEA:17277]
